# Tbrg1
Organism: Rattus norvegicus (translated from human by orthology)
Identifier: Q5PQK8
Protein name: Transforming growth factor beta regulator 1

Regulation collected from pathway and interaction resources:
Binding partners, no direction known: Zmynd19 [HINT, HuRI, IntAct; PMID 33961781, 32296183]